Organism: Tripterygium wilfordii
Source: MapMan bin assignment (PLAZA 5.0)

Homogalacturonan (69):
TWI56G0521, TWI74G1244, TWI73G0779, TWI59G0986, TWI38G1783, TWI23G0515, TWI53G1137, TWI59G0676, TWI79G1188, TWI39G1148, TWI63G0795, TWI39G1158, TWI23G0777, TWI32G0241, TWI56G0876, TWI73G0143, TWI15G0690, TWI73G0061, TWI63G1147, TWI73G0889, TWI14G0954, TWI59G0193, TWI56G1483, TWI31G0493, TWI59G0960,
TWI32G0922, TWI74G1675, TWI53G1111, TWI74G0607, TWI14G1285, TWI14G0973, TWI59G0821, TWI79G0014, TWI23G0825, TWI12G0350, TWI14G1207, TWI36G0967, TWI63G0667, TWI34G0207, TWI14G1402, TWI77G0354, TWI14G0657, TWI60G1084, TWI14G0017, TWI32G0294, TWI36G0352, TWI60G1533, TWI39G0781, TWI34G1991, TWI79G1252,
TWI14G1212, TWI74G1616, TWI23G0624, TWI59G0562, TWI59G0220, TWI14G0746, TWI59G0275, TWI56G0088, TWI38G1013, TWI63G1791, TWI23G0784, TWI09G0796, TWI53G0171, TWI36G0655, TWI39G0527, TWI75G0763, TWI38G1700, TWI75G0850, TWI53G1934

Rhamnogalacturonan I (57):
TWI75G1306, TWI36G1269, TWI59G0340, TWI09G1220, TWI32G0902, TWI38G1633, TWI63G0025, TWI15G0697, TWI63G0426, TWI73G0033, TWI39G0089, TWI56G1427, TWI73G0595, TWI73G0960, TWI09G0547, TWI32G1241, TWI31G0514, TWI60G1088, TWI23G0299, TWI79G1281, TWI34G0341, TWI31G0093, TWI60G1281, TWI31G1127, TWI53G1487,
TWI77G0592, TWI73G0204, TWI63G0711, TWI38G1806, TWI34G0548, TWI39G0116, TWI38G0112, TWI56G0950, TWI79G0930, TWI74G0822, TWI59G0347, TWI79G1406, TWI09G0571, TWI31G1176, TWI63G1389, TWI59G0133, TWI38G0125, TWI09G0321, TWI36G1588, TWI38G1287, TWI63G0171, TWI77G1014, TWI31G0962, TWI74G1190, TWI53G1817,
TWI60G0020, TWI81G1035, TWI63G0900, TWI09G0454, TWI38G1982, TWI34G1582, TWI53G0550

Rhamnogalacturonan II (6):
TWI38G0767, TWI12G0832, TWI14G1168, TWI38G0676, TWI18G0956, TWI12G0564

Xylogalacturonan (8):
TWI34G1508, TWI34G1072, TWI18G0504, TWI32G1223, TWI77G0461, TWI63G1182, TWI34G0571, TWI36G1023

Modification and degradation (47):
TWI74G1014, TWI12G0006, TWI60G0028, TWI74G0638, TWI63G1130, TWI34G0879, TWI60G0342, TWI36G0399, TWI18G0076, TWI38G2090, TWI38G2246, TWI15G0463, TWI09G0260, TWI18G0109, TWI15G0648, TWI39G0200, TWI59G0601, TWI59G0098, TWI38G0958, TWI34G1995, TWI32G1191, TWI36G0366, TWI39G1170, TWI36G0220, TWI74G0545,
TWI14G0147, TWI59G0230, TWI23G0619, TWI74G0482, TWI75G0157, TWI38G1213, TWI15G0655, TWI36G0148, TWI60G0801, TWI14G0089, TWI56G1430, TWI09G0887, TWI60G0675, TWI38G1264, TWI63G0647, TWI56G1081, TWI75G1028, TWI73G1080, TWI56G0861, TWI73G0957, TWI63G0018, TWI23G0775

MapMan bin: Cell wall organisation > pectin
Identifier: 21.3
Parent bin: Cell wall organisation
Child terms with annotated genes: Cell wall organisation > pectin > homogalacturonan (69); Cell wall organisation > pectin > rhamnogalacturonan I (57); Cell wall organisation > pectin > rhamnogalacturonan II (6); Cell wall organisation > pectin > xylogalacturonan (8); Cell wall organisation > pectin > modification and degradation (47)
